A KEGG organism pathway
Organism: Acidocella sp. MX-AZ03 (Prokaryotes > Bacteria > Alphaproteobacteria > Acidocella)
The steps and any description are KEGG's general ones. This genome's genes are matched to them by orthology.

[Interactions and regulation (reference wiring, genes placed by orthology)]
GT370_01320 [acrA]/GT370_19405 [acrA] binds GT370_01325 [acrB].
The complex of GT370_01320 [acrA]/GT370_19405 [acrA] + GT370_01325 [acrB] binds GT370_07765 [tolC].

[Genes]
GT370_06740: N-acetylmuramoyl-L-alanine amidase [K01448; EC 3.5.1.28]
GT370_07595: PDZ domain-containing protein [K04771; EC 3.4.21.107]
GT370_01320: efflux RND transporter periplasmic adaptor subunit [K03585]
GT370_19405: efflux RND transporter periplasmic adaptor subunit [K03585]
GT370_01325: efflux RND transporter permease subunit [K18138]
GT370_07765: TolC family outer membrane protein [K12340]

Name of this pathway: Cationic antimicrobial peptide (CAMP) resistance - Acidocella sp. MX-AZ03
KEGG pathway acim01503
Class: Human Diseases > Drug resistance: antimicrobial
